L-tryptophan biosynthesis in Cereibacter sphaeroides 2.4.1

Class: Amino-acid biosynthesis. Proteins placed by automatic annotation (unreviewed entries).

Sub-pathway: L-tryptophan from chorismate
Step 5 of 5: tryptophan synthase (EC 4.2.1.20). Genes: trpB (RSP_1513, Q3J6C8)
  (1S,2R)-1-C-(indol-3-yl)glycerol 3-phosphate + L-serine = D-glyceraldehyde 3-phosphate + L-tryptophan + H2O [RHEA:10532]
